A KEGG organism pathway
Organism: Colletes gigas (Eukaryotes > Animals > Insects > Hymenoptera)
Genes are placed on KEGG's reference pathway by orthology. The organism may not use every step.

[Reactions]
L-Tyrosine => L-Tyrosyl-tRNA(Tyr). ATP + L-Tyrosine + tRNA(Tyr) <=> AMP + Diphosphate + L-Tyrosyl-tRNA(Tyr) (R02918, EC 6.1.1.1). Catalysed by tyrosyl-tRNA synthetase: TyrRS-m (122399293), TyrRS (122400718).
L-Alanine => L-Alanyl-tRNA. ATP + L-Alanine + tRNA(Ala) <=> AMP + Diphosphate + L-Alanyl-tRNA (R03038, EC 6.1.1.7). Catalysed by alanyl-tRNA synthetase: AlaRS (122396846), AlaRS-m (122402105).
L-Arginine => L-Arginyl-tRNA(Arg). ATP + L-Arginine + tRNA(Arg) <=> AMP + Diphosphate + L-Arginyl-tRNA(Arg) (R03646, EC 6.1.1.19). Catalysed by arginyl-tRNA synthetase: ArgRS-m (122401421), ArgRS (122403636).
L-Asparagine => L-Asparaginyl-tRNA(Asn). ATP + L-Asparagine + tRNA(Asn) <=> AMP + Diphosphate + L-Asparaginyl-tRNA(Asn) (R03648, EC 6.1.1.22). Catalysed by asparaginyl-tRNA synthetase: AsnRS-m (122397711), AsnRS (122399501).
L-Asparaginyl-tRNA(Asn) => L-Aspartyl-tRNA(Asn). L-Asparaginyl-tRNA(Asn) + L-Glutamate + Orthophosphate + ADP <=> L-Aspartyl-tRNA(Asn) + L-Glutamine + ATP + H2O (R04212, EC 6.3.5.6). Catalysed by aspartyl-tRNA(Asn)/glutamyl-tRNA(Gln) amidotransferase subunit A: GatA (122399587); aspartyl-tRNA(Asn)/glutamyl-tRNA(Gln) amidotransferase subunit B: GatB (122395162).
L-Cysteine => L-Cysteinyl-tRNA(Cys). ATP + L-Cysteine + tRNA(Cys) <=> AMP + Diphosphate + L-Cysteinyl-tRNA(Cys) (R03650, EC 6.1.1.16). Catalysed by cysteinyl-tRNA synthetase: CysRS-m (122399006), CysRS (122399362).
L-Glutamine => Glutaminyl-tRNA. ATP + L-Glutamine + tRNA(Gln) <=> AMP + Diphosphate + Glutaminyl-tRNA (R03652, EC 6.1.1.18). Catalysed by glutaminyl-tRNA synthetase: GlnRS (122402167).
Glutaminyl-tRNA => L-Glutamyl-tRNA(Gln). Glutaminyl-tRNA + L-Glutamate + Orthophosphate + ADP <=> L-Glutamyl-tRNA(Gln) + L-Glutamine + ATP + H2O (R03905, EC 6.3.5.7). Catalysed by aspartyl-tRNA(Asn)/glutamyl-tRNA(Gln) amidotransferase subunit A: GatA; aspartyl-tRNA(Asn)/glutamyl-tRNA(Gln) amidotransferase subunit B: GatB.
Glycine => Glycyl-tRNA(Gly). ATP + Glycine + tRNA(Gly) <=> AMP + Diphosphate + Glycyl-tRNA(Gly) (R03654, EC 6.1.1.14). Catalysed by glycyl-tRNA synthetase: GlyRS (122401776).
L-Histidine => L-Histidyl-tRNA(His). ATP + L-Histidine + tRNA(His) <=> AMP + Diphosphate + L-Histidyl-tRNA(His) (R03655, EC 6.1.1.21). Catalysed by histidyl-tRNA synthetase: HisRS (122397852).
L-Isoleucine => L-Isoleucyl-tRNA(Ile). ATP + L-Isoleucine + tRNA(Ile) <=> AMP + Diphosphate + L-Isoleucyl-tRNA(Ile) (R03656, EC 6.1.1.5). Catalysed by isoleucyl-tRNA synthetase: IleRS (122394919), IleRS-m (122397375).
L-Leucine => L-Leucyl-tRNA. ATP + L-Leucine + tRNA(Leu) <=> AMP + Diphosphate + L-Leucyl-tRNA (R03657, EC 6.1.1.4). Catalysed by leucyl-tRNA synthetase: LeuRS (122403654), LeuRS-m (122403689).
L-Lysine => L-Lysyl-tRNA. ATP + L-Lysine + tRNA(Lys) <=> AMP + Diphosphate + L-Lysyl-tRNA (R03658, EC 6.1.1.6). Catalysed by lysyl-tRNA synthetase, class II: LysRS (122398170).
L-Methionine => L-Methionyl-tRNA. ATP + L-Methionine + tRNA(Met) <=> AMP + Diphosphate + L-Methionyl-tRNA (R03659, EC 6.1.1.10). Catalysed by methionyl-tRNA synthetase: MetRS (122403470), MetRS-m (122405308).
L-Methionyl-tRNA + 10-Formyltetrahydrofolate <=> Tetrahydrofolate + N-Formylmethionyl-tRNA (R03940, EC 2.1.2.9). Catalysed by methionyl-tRNA formyltransferase: 122396789.
L-Phenylalanine => L-Phenylalanyl-tRNA(Phe). ATP + L-Phenylalanine + tRNA(Phe) <=> AMP + Diphosphate + L-Phenylalanyl-tRNA(Phe) (R03660, EC 6.1.1.20). Catalysed by phenylalanyl-tRNA synthetase alpha chain: alpha-PheRS (122396253), PheRS-m (122404013); phenylalanyl-tRNA synthetase beta chain: 122397361, 122403981.
L-Proline => L-Prolyl-tRNA(Pro). ATP + L-Proline + tRNA(Pro) <=> AMP + Diphosphate + L-Prolyl-tRNA(Pro) (R03661, EC 6.1.1.15). Catalysed by prolyl-tRNA synthetase: ProRS-m (122405551); bifunctional glutamyl/prolyl-tRNA synthetase: GluProRS (122395598).
L-Serine => L-Seryl-tRNA(Ser). ATP + L-Serine + tRNA(Ser) <=> AMP + Diphosphate + L-Seryl-tRNA(Ser) (R03662, EC 6.1.1.11). Catalysed by seryl-tRNA synthetase: SerRS (122398972), Slimp (122401434), SerRS-m (122402268).
L-Threonine => L-Threonyl-tRNA(Thr). ATP + L-Threonine + tRNA(Thr) <=> AMP + Diphosphate + L-Threonyl-tRNA(Thr) (R03663, EC 6.1.1.3). Catalysed by threonyl-tRNA synthetase: ThrRS (122396289).
L-Tryptophan => L-Tryptophanyl-tRNA(Trp). ATP + L-Tryptophan + tRNA(Trp) <=> AMP + Diphosphate + L-Tryptophanyl-tRNA(Trp) (R03664, EC 6.1.1.2). Catalysed by tryptophanyl-tRNA synthetase: TrpRS (122398690), TrpRS-m (122404145).
L-Valine => L-Valyl-tRNA(Val). ATP + L-Valine + tRNA(Val) <=> AMP + Diphosphate + L-Valyl-tRNA(Val) (R03665, EC 6.1.1.9). Catalysed by valyl-tRNA synthetase: ValRS-m (122395124), ValRS (122397493).
L-Aspartate => L-Aspartyl-tRNA(Asp). tRNA(Asp) + L-Aspartate + ATP <=> L-Aspartyl-tRNA(Asp) + Diphosphate + AMP (R05577, EC 6.1.1.12). Catalysed by aspartyl-tRNA synthetase: AspRS-m (122396766); aspartyl-tRNA synthetase: AspRS (122404189).
L-Glutamate => L-Glutamyl-tRNA(Glu). tRNA(Glu) + L-Glutamate + ATP <=> L-Glutamyl-tRNA(Glu) + Diphosphate + AMP (R05578, EC 6.1.1.17). Catalysed by glutamyl-tRNA synthetase: GluRS-m (122403434); bifunctional glutamyl/prolyl-tRNA synthetase: GluProRS.
L-Serine => L-Seryl-tRNA(Sec). ATP + L-Serine + tRNA(Sec) <=> AMP + Diphosphate + L-Seryl-tRNA(Sec) (R08218, EC 6.1.1.11). Catalysed by seryl-tRNA synthetase: SerRS, Slimp, SerRS-m.
O-Phosphoseryl-tRNA(Sec) => L-Selenocysteinyl-tRNA(Sec). O-Phosphoseryl-tRNA(Sec) + Selenophosphoric acid + H2O <=> L-Selenocysteinyl-tRNA(Sec) + 2 Orthophosphate (R08224, EC 2.9.1.2). Catalysed by O-phospho-L-seryl-tRNASec:L-selenocysteinyl-tRNA synthase: SecS (122405477).

This pathway is Aminoacyl-tRNA biosynthesis - Colletes gigas.
KEGG pathway cgig00970
Class: Genetic Information Processing > Translation
